Cytoskeleton organisation > microtubular network > microtubule dynamics > microtubule (MT) plus-end-tracking
Coffea canephora, MapMan bin assignment (PLAZA 5.0)

Identifier: 20.1.5.1
Parent bin: Cytoskeleton organisation > microtubular network > microtubule dynamics
Child terms with annotated genes: Cytoskeleton organisation > microtubular network > microtubule dynamics > microtubule (MT) plus-end-tracking > MT plus-end-tracking protein (EB1) (2); Cytoskeleton organisation > microtubular network > microtubule dynamics > microtubule (MT) plus-end-tracking > MT plus-end-tracking protein (GPT) (1); Cytoskeleton organisation > microtubular network > microtubule dynamics > microtubule (MT) plus-end-tracking > MT plus-end-tracking protein (SPR1) (3)

Cytoskeleton organisation > microtubular network > microtubule dynamics > microtubule (MT) plus-end-tracking > MT plus-end-tracking protein (EB1) (2):
- Cc07_g06430
- Cc04_g16970

Cytoskeleton organisation > microtubular network > microtubule dynamics > microtubule (MT) plus-end-tracking > MT plus-end-tracking protein (GPT) (1):
- Cc06_g03550

Cytoskeleton organisation > microtubular network > microtubule dynamics > microtubule (MT) plus-end-tracking > MT plus-end-tracking protein (SPR1) (3):
Cc00_g03400, Cc07_g04350, Cc08_g15130
